Organism: Panicum hallii
Source: MapMan bin assignment (PLAZA 5.0)

Genes assigned to this bin (1):
- Pahal.5G371200

MapMan bin: Cellular respiration > oxidative phosphorylation > ATP synthase complex > peripheral MF1 subcomplex > subunit alpha
Identifier: 2.4.6.2.1
Parent bin: Cellular respiration > oxidative phosphorylation > ATP synthase complex > peripheral MF1 subcomplex
